Organism: Mobilisporobacter senegalensis. Proteins placed by automatic annotation (unreviewed entries).

Member: pyridoxal 5'-phosphate synthase (glutamine hydrolyzing) (EC 4.3.3.6). Genes: pdxS (EDD66_106117, A0A3N1XL35)
  aldehydo-D-ribose 5-phosphate + D-glyceraldehyde 3-phosphate + L-glutamine = pyridoxal 5'-phosphate + L-glutamate + phosphate + 3 H2O + H(+) [RHEA:31507]

Pathway: pyridoxal 5'-phosphate biosynthesis (cofactor biosynthesis) in Mobilisporobacter senegalensis.
